DUMP biosynthesis in Brenthis ino

Class: Pyrimidine metabolism. Proteins placed by automatic annotation (unreviewed entries).

Sub-pathway: dUMP from dCTP (dUTP route)
Step 2 of 2: dUTP diphosphatase (EC 3.6.1.23). Genes: BINO364_LOCUS16694 (A0A8J9V492)
  dUTP + H2O = dUMP + diphosphate + H(+) [RHEA:10248]
